Molybdopterin biosynthesis in Staphylococcus argenteus

Class: Cofactor biosynthesis. Proteins placed by automatic annotation (unreviewed entries).

Member: molybdopterin molybdotransferase (EC 2.10.1.1). Genes: moeA (BN1326_140066, A0A7U7JQW1)
  adenylyl-molybdopterin + molybdate = Mo-molybdopterin + AMP + H(+) [RHEA:35047]
Member: GTP 3',8-cyclase (EC 4.1.99.22). Genes: moaA (BN1326_140061, A0A7U7PWK5)
  GTP + AH2 + S-adenosyl-L-methionine = (8S)-3',8-cyclo-7,8-dihydroguanosine 5'-triphosphate + 5'-deoxyadenosine + L-methionine + A + H(+) [RHEA:49576]
Member: cyclic pyranopterin monophosphate synthase (EC 4.6.1.17). Genes: moaC (BN1326_140067, A0A7U7JR27)
  (8S)-3',8-cyclo-7,8-dihydroguanosine 5'-triphosphate = cyclic pyranopterin phosphate + diphosphate [RHEA:49580]
Other members. Genes: moaB (BN1326_140068, A0A7U7JQV6), moaD (BN1326_140063, A0A7U7PX81)
